A KEGG organism pathway
Organism: Collimonas fungivorans (Prokaryotes > Bacteria > Betaproteobacteria > Collimonas)
Genes are placed on KEGG's reference pathway by orthology. The organism may not use every step.

Reactions:
L-4-Hydroxyphenylglycine + L-Arginine + L-Serine => Nocardicin G. 5 ATP + 3 L-4-Hydroxyphenylglycine + L-Arginine + L-Serine + H2O <=> 5 AMP + 5 Diphosphate + Nocardicin G + L-4-Hydroxyphenylglycyl-L-arginine (R10880). Catalysed by MbtH protein: CFU_2303.
L-Aspartate => 4-Phospho-L-aspartate. ATP + L-Aspartate <=> ADP + 4-Phospho-L-aspartate (R00480, EC 2.7.2.4). Catalysed by aspartate kinase: ask (CFU_2336).
Sulfate => Adenylyl sulfate. ATP + Sulfate <=> Diphosphate + Adenylyl sulfate (R00529, EC 2.7.7.4). Catalysed by sulfate adenylyltransferase subunit 1: cysD2 (CFU_3511); sulfate adenylyltransferase subunit 2: cysD (CFU_3510).
Pyruvate + L-Aspartate 4-semialdehyde => (2S,4S)-4-Hydroxy-2,3,4,5-tetrahydrodipicolinate. L-Aspartate 4-semialdehyde + Pyruvate <=> (2S,4S)-4-Hydroxy-2,3,4,5-tetrahydrodipicolinate + H2O (R10147, EC 4.3.3.7). Catalysed by 4-hydroxy-tetrahydrodipicolinate synthase: dapA (CFU_1678), dapA2 (CFU_2844).
(2S,4S)-4-Hydroxy-2,3,4,5-tetrahydrodipicolinate => 2,3,4,5-Tetrahydrodipicolinate. 2,3,4,5-Tetrahydrodipicolinate + NAD+ + H2O <=> (2S,4S)-4-Hydroxy-2,3,4,5-tetrahydrodipicolinate + NADH + H+ (R04198, EC 1.17.1.8). Catalysed by 4-hydroxy-tetrahydrodipicolinate reductase: dapB (CFU_3856).
(2S,4S)-4-Hydroxy-2,3,4,5-tetrahydrodipicolinate => 2,3,4,5-Tetrahydrodipicolinate. 2,3,4,5-Tetrahydrodipicolinate + NADP+ + H2O <=> (2S,4S)-4-Hydroxy-2,3,4,5-tetrahydrodipicolinate + NADPH + H+ (R04199, EC 1.17.1.8). Catalysed by 4-hydroxy-tetrahydrodipicolinate reductase: dapB.

Other genes on the map:
asd (CFU_1869): Aspartate-semialdehyde dehydrogenase [K00133; EC 1.2.1.11]

The pathway described above: Monobactam biosynthesis - Collimonas fungivorans
KEGG pathway cfu00261
Class: Metabolism > Biosynthesis of other secondary metabolites
